Organism: Corallococcus coralloides DSM 2259. Proteins placed by automatic annotation (unreviewed entries).

Sub-pathway: pyridoxine 5'-phosphate from D-erythrose 4-phosphate
Step 3 of 5: phosphoserine transaminase (EC 2.6.1.52). Genes: serC (COCOR_03302, H8MHT7)
  O-phospho-L-serine + 2-oxoglutarate = 3-phosphooxypyruvate + L-glutamate [RHEA:14329]
  4-(phosphooxy)-L-threonine + 2-oxoglutarate = (R)-3-hydroxy-2-oxo-4-phosphooxybutanoate + L-glutamate [RHEA:16573]
Step 5 of 5: pyridoxine 5'-phosphate synthase (EC 2.6.99.2). Genes: pdxJ (COCOR_03549, H8MLY6)
  3-amino-2-oxopropyl phosphate + 1-deoxy-D-xylulose 5-phosphate = pyridoxine 5'-phosphate + phosphate + 2 H2O + H(+) [RHEA:15265]

Pathway: pyridoxine 5'-phosphate biosynthesis (cofactor biosynthesis) in Corallococcus coralloides DSM 2259.
